CDP-diacylglycerol biosynthesis in Chitinasiproducens palmae

Class: Phospholipid metabolism. Proteins placed by automatic annotation (unreviewed entries).

Sub-pathway: CDP-diacylglycerol from sn-glycerol 3-phosphate
Step 3 of 3: phosphatidate cytidylyltransferase (EC 2.7.7.41). Genes: SAMN05216551_10337 (A0A1H2PLU0)
  a 1,2-diacyl-sn-glycero-3-phosphate + CTP + H(+) = a CDP-1,2-diacyl-sn-glycerol + diphosphate [RHEA:16229]
